# Taurine and hypotaurine metabolism - Planococcus halotolerans
KEGG pathway play00430
Organism: Planococcus halotolerans (Prokaryotes > Bacteria > Bacilli > Planococcus)
Projected from a reference pathway through KEGG orthologs, so not all of it need apply to this organism.
Only part of this genome's gene assignments is listed here.
Class: Metabolism > Metabolism of other amino acids

Reactions
- L-Glutamate => 2-Oxoglutarate. L-Glutamate + NAD+ + H2O <=> 2-Oxoglutarate + Ammonia + NADH + H+ (R00243, EC 1.4.1.2). Catalysed by glutamate dehydrogenase: DNR44_014700.
- Taurine => 5-L-Glutamyl-taurine. (5-L-Glutamyl)-peptide + Taurine <=> Peptide + 5-L-Glutamyl-taurine (R01687, EC 2.3.2.2). Catalysed by gamma-glutamyltranspeptidase / glutathione hydrolase: ggt (DNR44_003980), ggt (DNR44_006920), DNR44_006935, ggt (DNR44_008200).
- L-Alanine <=> Pyruvate. L-Alanine + NAD+ + H2O <=> Pyruvate + Ammonia + NADH + H+ (R00396, EC 1.4.1.1). Catalysed by alanine dehydrogenase: ald (DNR44_014160).
